Organism: Pseudobdellovibrio exovorus JSS. Proteins placed by automatic annotation (unreviewed entries).

Sub-pathway: CMP-3-deoxy-D-manno-octulosonate from 3-deoxy-D-manno-octulosonate and CTP
Step 1 of 1: 3-deoxy-manno-octulosonate cytidylyltransferase (EC 2.7.7.38). Genes: kdsB (A11Q_721, M4VA92)
  3-deoxy-alpha-D-manno-oct-2-ulosonate + CTP = CMP-3-deoxy-beta-D-manno-octulosonate + diphosphate [RHEA:23448]

Pathway: CMP-3-deoxy-D-manno-octulosonate biosynthesis (nucleotide-sugar biosynthesis) in Pseudobdellovibrio exovorus JSS.
